Organism: Spermophilus dauricus. Proteins placed by automatic annotation (unreviewed entries).

Member: 4-hydroxybenzoate polyprenyltransferase (EC 2.5.1.39). Genes: COQ2 (A0A8C9P433)
  an all-trans-polyprenyl diphosphate + 4-hydroxybenzoate = a 4-hydroxy-3-(all-trans-polyprenyl)benzoate + diphosphate [RHEA:44504]
  all-trans-decaprenyl diphosphate + 4-hydroxybenzoate = 4-hydroxy-3-(all-trans-decaprenyl)benzoate + diphosphate [RHEA:44564]
  all-trans-nonaprenyl diphosphate + 4-hydroxybenzoate = 4-hydroxy-3-(all-trans-nonaprenyl)benzoate + diphosphate [RHEA:17709]
Member: 4-hydroxybenzoate polyprenyltransferase (EC 2.5.1.39). Genes: ENSSDAG00000001848.1 (A0A8C9P381)
  all-trans-decaprenyl diphosphate + 4-hydroxybenzoate = 4-hydroxy-3-(all-trans-decaprenyl)benzoate + diphosphate [RHEA:44564]
  menadiol + (2E,6E,10E)-geranylgeranyl diphosphate = menaquinol-4 + diphosphate [RHEA:74083]
Member: 2-methoxy-6-polyprenyl-1,4-benzoquinol methylase (EC 2.1.1.201). Genes: COQ5 (A0A8C9NVR3)
  2-methoxy-6-(all-trans-decaprenyl)benzene-1,4-diol + S-adenosyl-L-methionine = 5-methoxy-2-methyl-3-(all-trans-decaprenyl)benzene-1,4-diol + S-adenosyl-L-homocysteine + H(+) [RHEA:44764]
Member: 3-demethoxyubiquinol 3-hydroxylase (EC 1.14.99.60). Genes: COQ7 (A0A8C9NZR0)
  a 5-methoxy-2-methyl-3-(all-trans-polyprenyl)benzene-1,4-diol + AH2 + O2 = a 3-demethylubiquinol + A + H2O [RHEA:50908]
Member: 4-hydroxy-3-polyprenylbenzoate 5-hydroxylase (EC 1.14.15.45); 2-methoxy-6-polyprenylphenol 4-hydroxylase (EC 1.14.15.46). Genes: COQ6 (A0A8C9QGJ1)
  4-hydroxy-3-(all-trans-decaprenyl)benzoate + 2 reduced [2Fe-2S]-[ferredoxin] + O2 + 2 H(+) = 3,4-dihydroxy-5-(all-trans-decaprenyl)benzoate + 2 oxidized [2Fe-2S]-[ferredoxin] + H2O [RHEA:81259]
  2-methoxy-6-(all-trans-decaprenyl)phenol + 2 reduced [2Fe-2S]-[ferredoxin] + O2 + 2 H(+) = 2-methoxy-6-(all-trans-decaprenyl)benzene-1,4-diol + 2 oxidized [2Fe-2S]-[ferredoxin] + H2O [RHEA:81295]
Member: 4-hydroxy-3-methoxy-5-polyprenylbenzoate decarboxylase (EC 4.1.1.130). Genes: COQ4 (A0A8C9UNH6)
  4-hydroxy-3-methoxy-5-(all-trans-decaprenyl)benzoate + H(+) = 2-methoxy-6-(all-trans-decaprenyl)phenol + CO2 [RHEA:81275]
Other members. Genes: ENSSDAG00000010245.1 (A0A8C9PS47), ENSSDAG00000019318.1 (A0A8C9Q9A4), ENSSDAG00000019327.1 (A0A8C9QGZ2)

Pathway: ubiquinone biosynthesis (cofactor biosynthesis) in Spermophilus dauricus.
